# Sphingolipid metabolism - Cellulophaga lytica HI1
KEGG pathway clh00600
Organism: Cellulophaga lytica HI1 (Prokaryotes > Bacteria > Bacteroidota > Cellulophaga)
Derived from the reference map by orthology, which does not show that the pathway is active here.
Class: Metabolism > Lipid metabolism

## Reactions
  Lactosylceramide => Glucosylceramide. Lactosylceramide + H2O <=> Glucosylceramide + D-Galactose (R03355, EC 3.2.1.23). Catalysed by beta-galactosidase: IX49_08895, IX49_01820, IX49_01835, IX49_01725.
  Gangliotriaosylceramide-II3 sulfate => Lactosylceramide sulfate. Gangliotriaosylceramide-II3 sulfate + H2O <=> Lactosylceramide sulfate + N-Acetyl-D-galactosamine (R12963, EC 3.2.1.52). Catalysed by hexosaminidase: IX49_17025, IX49_11675.
  Globoside => alpha-D-Galactosyl-(1->4)-beta-D-galactosyl-(1->4)-beta-D-glucosyl-(1<->1)-ceramide. alpha-D-Galactosyl-(1->4)-beta-D-galactosyl-(1->4)-beta-D-glucosyl-(1<->1)-ceramide + N-Acetyl-D-galactosamine <=> Globoside + H2O (R04184, EC 3.2.1.52). Catalysed by hexosaminidase: IX49_17025, IX49_11675.
  N-Acetyl-D-galactosaminyl-(N-acetylneuraminyl)-D-galactosyl-D-glucosylceramide => GM3. N-Acetyl-D-galactosaminyl-(N-acetylneuraminyl)-D-galactosyl-D-glucosylceramide + H2O <=> GM3 + N-Acetyl-D-galactosamine (R04586, EC 3.2.1.52). Catalysed by hexosaminidase: IX49_17025, IX49_11675.
  GA2 => Lactosylceramide. GA2 + H2O <=> Lactosylceramide + N-Acetyl-D-galactosamine (R03492, EC 3.2.1.52). Catalysed by hexosaminidase: IX49_17025, IX49_11675.
